MapMan bin: Vesicle trafficking > endocytic trafficking > ESCRT-mediated sorting > VPS4-VTA1 ESCRT-disassembly complex
Species: Gossypium hirsutum
Database: MapMan bin assignment (PLAZA 5.0)
Identifier: 22.4.1.4
Parent bin: Vesicle trafficking > endocytic trafficking > ESCRT-mediated sorting
Child terms with annotated genes: Vesicle trafficking > endocytic trafficking > ESCRT-mediated sorting > VPS4-VTA1 ESCRT-disassembly complex > ATPase component VPS4/SKD1 (8); Vesicle trafficking > endocytic trafficking > ESCRT-mediated sorting > VPS4-VTA1 ESCRT-disassembly complex > regulatory component VTA1 (4)

Vesicle trafficking > endocytic trafficking > ESCRT-mediated sorting > VPS4-VTA1 ESCRT-disassembly complex > ATPase component VPS4/SKD1 (8):
Gohir.A05G081900, Gohir.A07G109300, Gohir.A08G004700, Gohir.A09G094800, Gohir.D05G084800, Gohir.D07G113100, Gohir.D08G015000, Gohir.D09G094700

Vesicle trafficking > endocytic trafficking > ESCRT-mediated sorting > VPS4-VTA1 ESCRT-disassembly complex > regulatory component VTA1 (4):
- Gohir.A04G011700
- Gohir.D01G071200
- Gohir.D05G374900
- Gohir.A01G084800
